Pathway: Flagellar assembly - Methylocella tundrae
KEGG pathway mtun02040
Organism: Methylocella tundrae (Prokaryotes > Bacteria > Alphaproteobacteria > Methylocella)
Derived from the reference map by orthology, which does not show that the pathway is active here.
Class: Cellular Processes > Cell motility

Genes:
* flgA (MTUNDRAET4_0031): flagellar basal body P-ring formation protein FlgA [K02386]
* flgB (MTUNDRAET4_0027): flagellar basal-body rod protein FlgB [K02387]
* flgC (MTUNDRAET4_0028): flagellar basal-body rod protein FlgC [K02388]
* flgD (MTUNDRAET4_0053): flagellar basal-body rod modification protein FlgD [K02389]
* flgE (MTUNDRAET4_0047): flagellar hook protein FlgE [K02390]
* flgF (MTUNDRAET4_3484): flagellar basal-body rod protein FlgF [K02391]
* flgG (MTUNDRAET4_0030): flagellar basal-body rod protein FlgG [K02392]
* flgH (MTUNDRAET4_0035): flagellar L-ring protein FlgH [K02393]
* flgI (MTUNDRAET4_0032): flagellar P-ring protein FlgI [K02394]
* MTUNDRAET4_0060: Putative flagellar protein FlgJ-like protein [K02395]
* flgK (MTUNDRAET4_0048): flagellar hook-associated protein 1 [K02396]
* flgL (MTUNDRAET4_0050): flagellar hook-associated protein 3 FlgL [K02397]
* flhA (MTUNDRAET4_0056): flagellar biosynthesis protein FlhA [K02400]
* flhB (MTUNDRAET4_0024): flagellar biosynthesis protein FlhB [K02401]
* flaC (MTUNDRAET4_0038): Flagellin C [K02406]
* fliE (MTUNDRAET4_0029): flagellar hook-basal body complex protein FliE [K02408]
* fliF (MTUNDRAET4_0039): flagellar M-ring protein FliF [K02409]
* fliG (MTUNDRAET4_0023): flagellar motor switch protein FliG [K02410]
* fliI (MTUNDRAET4_3483): Flagellum-specific ATP synthase [K02412; EC 7.4.2.8]
* fliL (MTUNDRAET4_0036): flagellar protein FliL [K02415]
* fliM (MTUNDRAET4_0021): flagellar motor switch protein FliM [K02416]
* fliN (MTUNDRAET4_0022): flagellar motor switch protein FliN [K02417]
* fliP (MTUNDRAET4_0037): flagellar biosynthesis protein FliP [K02419]
* fliQ (MTUNDRAET4_0054): flagellar biosynthesis protein FliQ [K02420]
* fliR (MTUNDRAET4_0057): flagellar biosynthesis protein FliR [K02421]
* motA (MTUNDRAET4_0020): Flagellar Chemotaxis protein MotA (Motility protein A) [K02556]
* MotB (MTUNDRAET4_0042): Chemotaxis OmpA\/MotB domain protein [K02557]
* MTUNDRAET4_3671: conserved protein of unknown function [K02557]
* rpoD (MTUNDRAET4_1965): RNA polymerase primary sigma factor [K03086]
* rpoD (MTUNDRAET4_3503): RNA polymerase primary sigma factor [K03086]
* rpoN (MTUNDRAET4_0215): RNA polymerase sigma-54 factor [K03092]
* MotC (MTUNDRAET4_0043): chemotaxis protein MotC [K10564]
